4-coumarate degradation (anaerobic) in Paragemmobacter aquarius
Subsystem of Gemmobacter-aquarius (paromita98/RECONSTRUCTION-OF-GENOME-SCALE-METABOLIC-MODEL), a genome-scale metabolic model of Paragemmobacter aquarius. It holds 9 reactions and 1 gene.

reaction | equation | compartment | EC | gene rule | PMID
rxn00964_c0: 4-Hydroxybenzoate:CoA ligase (AMP-forming) | ATP + CoA + 4-Hydroxybenzoate => PPi + AMP + 4-Hydroxybenzoyl-CoA | cytosol | 6.2.1.27 | NZ_CP028918_1_2792543_2794054 | -
rxn01182_c0: 4-Coumarate:CoA ligase (AMP-forming) | ATP + CoA + 4-Coumarate => PPi + H+ + AMP + 4-Coumaroyl-CoA | cytosol | 6.2.1.12 | - | -
rxn01427_c0: Caffeate:CoA ligase (AMP-forming) | ATP + CoA + Caffeate => PPi + H+ + AMP + Caffeoyl-CoA | cytosol | 6.2.1.12 | - | -
rxn01571_c0: Ferulate:CoA ligase (AMP-forming) | ATP + CoA + Ferulate => PPi + H+ + AMP + Feruloyl-CoA | cytosol | 6.2.1.34 | - | -
rxn01590_c0: Sinapate:CoA ligase (AMP-forming) | ATP + CoA + Sinapate => PPi + H+ + AMP + Sinapoyl-CoA | cytosol | 6.2.1.12 | - | -
rxn01613_c0: trans-Cinnamate:CoA ligase (AMP-forming) | ATP + CoA + (E)-Cinnamate => PPi + H+ + AMP + Cinnamoyl-CoA | cytosol | 6.2.1.12 | - | -
rxn03969_c0: vanillin:NAD oxidoreductase | H2O + NAD + Vanillin => 2 H+ + NADH + Vanillate | cytosol | 1.2.1.67 | - | -
rxn04437_c0: 4-coumarate:CoA ligase (AMP-forming) | ATP + CoA + 5-Hydroxyferulate => PPi + AMP + 5-Hydroxyferuloyl-CoA | cytosol | 6.2.1.12 | - | -
rxn12681_c0: Vanillin: NAD oxidoreductase (34dhbald) | H2O + NAD + Protocatechualdehyde <=> H+ + NADH + Protocatechuate | cytosol | 1.2.1.67 | - | -